Bacterial secretion system - Thermococcus sibiricus
KEGG pathway tsi03070
Organism: Thermococcus sibiricus (Prokaryotes > Archaea > Methanobacteriota > Thermococcus)
Genes are placed on KEGG's reference pathway by orthology. The organism may not use every step.
Class: Environmental Information Processing > Membrane transport

Gram-negative bacteria secrete a wide range of proteins whose functions include biogenesis of organelles, such as pilli and flagella, nutrient acquisition, virulence, and efflux of drugs and other toxins. Six distinct secretion systems have been shown to mediate protein export through the inner and outer membranes of Gram-negative bacteria. These pathways are highly conserved throughout the Gram-negative bacterial species. In Gram-positive bacteria, secreted proteins are commonly translocated across the single membrane by the Sec pathway or the two-arginine (Tat) pathway.

Genes
- TSIB_1800: SecD protein-export membrane protein [K03072]
- TSIB_1801: Protein-export membrane protein SecF [K03074]
- TSIB_0312: Preprotein translocase, SecY subunit [K03076]
- TSIB_0409: Signal recognition particle GTPase [K03110]
- TSIB_1424: Signal recognition 54 kDa protein [K03106; EC 3.6.5.4]

Compounds on the reference map, across all species
ATP
